Organism: Acanthamoeba castellanii str. Neff. Proteins placed by automatic annotation (unreviewed entries).

Sub-pathway: selenocysteinyl-tRNA(Sec) from L-seryl-tRNA(Sec) (archaeal/eukaryal route)
Step 2 of 2: O-phospho-L-seryl-tRNA(Sec):L-selenocysteinyl-tRNA synthase (EC 2.9.1.2). Genes: ACA1_009920 (L8GD45)
  O-phospho-L-seryl-tRNA(Sec) + selenophosphate + H2O = L-selenocysteinyl-tRNA(Sec) + 2 phosphate [RHEA:25041]

Pathway: selenocysteinyl-tRNA(Sec) biosynthesis (aminoacyl-trna biosynthesis) in Acanthamoeba castellanii str. Neff.
